Pathway: Valine, leucine and isoleucine degradation - Bifidobacterium pseudolongum
KEGG pathway bpsp00280
Organism: Bifidobacterium pseudolongum (Prokaryotes > Bacteria > Actinomycetota > Bifidobacterium)
Genes are placed on KEGG's reference pathway by orthology. The organism may not use every step.
Class: Metabolism > Amino acid metabolism

Reactions:
* L-Leucine <=> 4-Methyl-2-oxopentanoate. L-Leucine + 2-Oxoglutarate <=> 4-Methyl-2-oxopentanoate + L-Glutamate (R01090, EC 2.6.1.42). Catalysed by branched-chain amino acid aminotransferase: AH67_04835.
* Enzyme N6-(dihydrolipoyl)lysine => Enzyme N6-(lipoyl)lysine. Enzyme N6-(dihydrolipoyl)lysine + NAD+ <=> Enzyme N6-(lipoyl)lysine + NADH + H+ (R07618, EC 1.8.1.4). Catalysed by dihydrolipoyl dehydrogenase: AH67_03835.
* Propanoyl-CoA => (S)-Methylmalonyl-CoA. ATP + Propanoyl-CoA + HCO3- <=> ADP + Orthophosphate + (S)-Methylmalonyl-CoA (R01859, EC 6.4.1.3). Catalysed by propionyl-CoA carboxylase beta subunit: AH67_01695; acetyl-CoA/propionyl-CoA/long-chain acyl-CoA carboxylase, biotin carboxylase, biotin carboxyl carrier protein: AH67_01690.
* L-Valine <=> 3-Methyl-2-oxobutanoic acid. L-Valine + 2-Oxoglutarate <=> 3-Methyl-2-oxobutanoic acid + L-Glutamate (R01214, EC 2.6.1.42). Catalysed by branched-chain amino acid aminotransferase: AH67_04835.
* L-Isoleucine <=> (S)-3-Methyl-2-oxopentanoic acid. L-Isoleucine + 2-Oxoglutarate <=> (S)-3-Methyl-2-oxopentanoic acid + L-Glutamate (R02199, EC 2.6.1.42). Catalysed by branched-chain amino acid aminotransferase: AH67_04835.
